Pathway: Tyrosine metabolism - Candidatus Andeanibacterium colombiense
KEGG pathway acob00350
Organism: Candidatus Andeanibacterium colombiense (Prokaryotes > Bacteria > Alphaproteobacteria > Andeanibacterium)
Projected from a reference pathway through KEGG orthologs, so not all of it need apply to this organism.
Class: Metabolism > Amino acid metabolism

[Tyrosine degradation, tyrosine => homogentisate (module M00044, partly present)]
1) L-Tyrosine <=> 3-(4-Hydroxyphenyl)pyruvate. L-Tyrosine + 2-Oxoglutarate <=> 3-(4-Hydroxyphenyl)pyruvate + L-Glutamate (R00734, EC 2.6.1.1, 2.6.1.57, 2.6.1.9). Catalysed by aspartate aminotransferase: P0Y56_09635; histidinol-phosphate aminotransferase: P0Y56_08430; aromatic-amino-acid transaminase: P0Y56_13255.
2) 3-(4-Hydroxyphenyl)pyruvate => Homogentisate. 3-(4-Hydroxyphenyl)pyruvate + Oxygen <=> Homogentisate + CO2 (R02521, EC 1.13.11.27). Catalysed by 4-hydroxyphenylpyruvate dioxygenase: hppD (P0Y56_08630).
3) Homogentisate => 4-Maleylacetoacetate. Reaction R02519. No gene is listed for this step.
4) 4-Maleylacetoacetate <=> 4-Fumarylacetoacetate (R03181, EC 5.2.1.2). Catalysed by maleylacetoacetate isomerase: maiA (P0Y56_08615).
5) 4-Fumarylacetoacetate => Acetoacetate + Fumarate. Acetoacetate + Fumarate <=> 4-Fumarylacetoacetate + H2O (R01364, EC 3.7.1.2). Catalysed by fumarylacetoacetate (FAA) hydrolase: P0Y56_08620.

[Further reactions]
* 2-Hydroxy-5-carboxymethylmuconate semialdehyde <=> 5-Carboxymethyl-2-hydroxymuconate. 2-Hydroxy-5-carboxymethylmuconate semialdehyde + NAD+ + H2O <=> 5-Carboxymethyl-2-hydroxymuconate + NADH + H+ (R04418, EC 1.1.1.312). Catalysed by 2-hydroxy-4-carboxymuconate semialdehyde hemiacetal dehydrogenase: P0Y56_12105.
* 3,4-Dihydroxyphenylacetaldehyde => 3,4-Dihydroxyphenylacetate. 3,4-Dihydroxyphenylacetaldehyde + NAD+ + H2O <=> 3,4-Dihydroxyphenylacetate + NADH + H+ (R03300, EC 1.2.1.39). Catalysed by phenylacetaldehyde dehydrogenase: P0Y56_12015.
* 4-Hydroxyphenylacetaldehyde <=> 4-Hydroxyphenylacetate. 4-Hydroxyphenylacetaldehyde + NAD+ + H2O <=> 4-Hydroxyphenylacetate + NADH + H+ (R02695, EC 1.2.1.39). Catalysed by phenylacetaldehyde dehydrogenase: P0Y56_12015.
* 2,5-Dihydroxybenzoate => Maleylpyruvate. 2,5-Dihydroxybenzoate + Oxygen <=> Maleylpyruvate (R02656, EC 1.13.11.4). Catalysed by gentisate 1,2-dioxygenase: P0Y56_06265.
* 4-Hydroxyphenylacetaldehyde => 4-Hydroxyphenylethanol. 4-Hydroxyphenylethanol + NAD+ <=> 4-Hydroxyphenylacetaldehyde + NADH + H+ (R04304, EC 1.1.1.90). Catalysed by aryl-alcohol dehydrogenase: P0Y56_07600, P0Y56_13500.
* 2-Hydroxy-5-carboxymethylmuconate semialdehyde <=> 5-Carboxymethyl-2-hydroxymuconate. 2-Hydroxy-5-carboxymethylmuconate semialdehyde + NADP+ + H2O <=> 5-Carboxymethyl-2-hydroxymuconate + NADPH + H+ (R04419, EC 1.1.1.312). Catalysed by 2-hydroxy-4-carboxymuconate semialdehyde hemiacetal dehydrogenase: P0Y56_12105.
* Succinate semialdehyde => Succinate. Succinate semialdehyde + NAD+ + H2O <=> Succinate + NADH + H+ (R00713, EC 1.2.1.16). Catalysed by succinate-semialdehyde dehydrogenase / glutarate-semialdehyde dehydrogenase: P0Y56_05675, P0Y56_08285, P0Y56_14830.
* Succinate semialdehyde => Succinate. Succinate semialdehyde + NADP+ + H2O <=> Succinate + NADPH + H+ (R00714, EC 1.2.1.16, 1.2.1.79). Catalysed by succinate-semialdehyde dehydrogenase / glutarate-semialdehyde dehydrogenase: P0Y56_05675, P0Y56_08285, P0Y56_14830.
* 3,4-Dihydroxyphenylethyleneglycol <=> 3,4-Dihydroxymandelaldehyde. 3,4-Dihydroxyphenylethyleneglycol + NAD+ <=> 3,4-Dihydroxymandelaldehyde + NADH + H+ (R04880, EC 1.1.1.1). Catalysed by S-(hydroxymethyl)glutathione dehydrogenase / alcohol dehydrogenase: P0Y56_08365.
